MapMan bin: RNA processing > mRNA silencing > miRNA pathway > miRNA biogenesis > cytidylyltransferase (NTP2/6/7/8)
Species: Marchantia polymorpha
Database: MapMan bin assignment (MapMan store resource 538)
Identifier: 16.5.2.1.9
Parent bin: RNA processing > mRNA silencing > miRNA pathway > miRNA biogenesis

Genes assigned to this bin (1):
- mapoly0142s0009
